Transport, Outer Membrane Porin in Rickettsia buchneri ISO7
Subsystem of EMBL GEMs Rickettsia buchneri ISO7, a genome-scale metabolic model of Rickettsia buchneri ISO7. It holds 50 reactions and 1 gene.
The model file names no subsystems; reactions are grouped by the subsystem or pathway that their identifiers have in BiGG, VMH, KEGG or MetaCyc, so a group may be only a fragment of its pathway.

1. LalaDgluMdap (tripeptide) transport via diffusion (extracellular to periplasm) (3PEPTtex)
   L-alanine-D-glutamate-meso-2,6-diaminoheptanedioate [extracellular space] <-> L-alanine-D-glutamate-meso-2,6-diaminoheptanedioate [periplasm]

2. LalaDgluMdapDala (pentapeptide) transport via diffusion (extracellular to periplasm) (4PEPTtex)
   L-alanine-D-glutamate-meso-2,6-diaminoheptanedioate-D-alanine [extracellular space] <-> L-alanine-D-glutamate-meso-2,6-diaminoheptanedioate-D-alanine [periplasm]

3. O-Acetyl-L-serine transport via diffusion (extracellular to periplasm) (ACSERtex)
   O-Acetyl-L-serine [extracellular space] <-> O-Acetyl-L-serine [periplasm]

4. Acetate transport via diffusion (extracellular to periplasm) (ACtex)
   Acetate [extracellular space] <-> Acetate [periplasm]
   Genes: WP_008579277.1

5. GlcNAc-anhMurNAc transport via diffusion (extracellular to periplasm) (ANHGMtex)
   N-Acetyl-D-glucosamine(anhydrous)N-Acetylmuramic acid [extracellular space] <-> N-Acetyl-D-glucosamine(anhydrous)N-Acetylmuramic acid [periplasm]

6. L-aspartate transport via diffusion (extracellular to periplasm) (ASPtex)
   L-Aspartate [extracellular space] <-> L-Aspartate [periplasm]

7. Butyrate transport via diffusion (extracellular to periplasm) (BUTtex)
   Butyrate (n-C4:0) [extracellular space] <-> Butyrate (n-C4:0) [periplasm]
   Genes: WP_008579277.1

8. Calcium (Ca+2) transport via diffusion (extracellular to periplasm) (CA2tex), EC 3.6.3.8
   Calcium [extracellular space] <-> Calcium [periplasm]
   Genes: WP_008579277.1

9. Cadmium (Cd+2) transport via diffusion (extracellular to periplasm) (CD2tex)
   Cadmium [extracellular space] <-> Cadmium [periplasm]
   Genes: WP_008579277.1

10. Chloride (Cl-1) transport via diffusion (extracellular to periplasm) (CLtex)
   Chloride [extracellular space] <-> Chloride [periplasm]
   Genes: WP_008579277.1

11. CO2 transport via diffusion (extracellular to periplasm) (CO2tex)
   CO2 [extracellular space] <-> CO2 [periplasm]
   Genes: WP_008579277.1

12. Cobalt (Co+2) transport via diffusion (extracellular to periplasm) (COBALT2tex)
   Co2+ [extracellular space] <-> Co2+ [periplasm]
   Genes: WP_008579277.1

13. Copper (Cu+2) transport via diffusion (extracellular to periplasm) (CU2tex)
   Cu2+ [extracellular space] <-> Cu2+ [periplasm]
   Genes: WP_008579277.1

14. Ethanol transport via diffusion (extracellular to periplasm) (ETOHtex)
   Ethanol [extracellular space] <-> Ethanol [periplasm]
   Genes: WP_008579277.1

15. Iron (II) transport via diffusion (extracellular to periplasm) (FE2tex)
   Fe2+ [extracellular space] <-> Fe2+ [periplasm]
   Genes: WP_008579277.1

16. Iron (III) transport via diffusion (extracellular to periplasm) (FE3tex)
   Fe3+ [extracellular space] <-> Fe3+ [periplasm]
   Genes: WP_008579277.1

17. Formate transport via diffusion (extracellular to periplasm) (FORtex)
   Formate [extracellular space] <-> Formate [periplasm]
   Genes: WP_008579277.1

18. Fumarate transport via diffusion (extracellular to periplasm) (FUMtex)
   Fumarate [extracellular space] <-> Fumarate [periplasm]

19. Glycero-3-phosphoethanolamine transport via diffusion (extracellular to periplasm) (G3PEtex)
   Sn-Glycero-3-phosphoethanolamine [extracellular space] <-> Sn-Glycero-3-phosphoethanolamine [periplasm]

20. D-glucuronat transport via diffusion (extracellular to periplasm) (GLCURtex)
   D-Glucuronate [extracellular space] <-> D-Glucuronate [periplasm]
   Genes: WP_008579277.1

21. Glycine betaine transport via diffusion (extracellular to periplasm) (GLYBtex)
   Glycine betaine [extracellular space] <-> Glycine betaine [periplasm]

22. Glycerol transport via diffusion (extracellular to periplasm) (GLYCtex)
   Glycerol [extracellular space] <-> Glycerol [periplasm]
   Genes: WP_008579277.1

23. H2O transport via diffusion (extracellular to periplasm) (H2Otex)
   H2O [extracellular space] <-> H2O [periplasm]
   Genes: WP_008579277.1 (can also be spontaneous)

24. Hydrogen transport via diffusion (extracellular to periplasm) (H2tex)
   H2 [extracellular space] <-> H2 [periplasm]
   Genes: WP_008579277.1

25. Proton transport via diffusion (extracellular to periplasm) (Htex)
   H+ [extracellular space] <-> H+ [periplasm]
   Genes: WP_008579277.1

26. L-isoleucine transport via diffusion (extracellular to periplasm) (ILEtex)
   L-Isoleucine [extracellular space] <-> L-Isoleucine [periplasm]
   Genes: WP_008579277.1

27. Potassium transport via diffusion (extracellular to periplasm) (Ktex)
   Potassium [extracellular space] <-> Potassium [periplasm]
   Genes: WP_008579277.1

28. L-leucine transport via diffusion (extracellular to periplasm) (LEUtex)
   L-Leucine [extracellular space] <-> L-Leucine [periplasm]
   Genes: WP_008579277.1

29. L-lysine transport via diffusion (extracellular to periplasm) (LYStex)
   L-Lysine [extracellular space] <-> L-Lysine [periplasm]
   Genes: WP_008579277.1

30. Methanol transport via diffusion (extracellular to periplasm) (MEOHtex)
   Methanol [extracellular space] <-> Methanol [periplasm]
   Genes: WP_008579277.1

31. Magnesium (Mg+2) transport via diffusion (extracellular to periplasm) (MG2tex)
   Magnesium [extracellular space] <-> Magnesium [periplasm]
   Genes: WP_008579277.1

32. Manganese (Mn+2) transport via diffusion (extracellular to periplasm) (MNtex)
   Mn2+ [extracellular space] <-> Mn2+ [periplasm]
   Genes: WP_008579277.1

33. Sodium transport via diffusion (extracellular to periplasm) (NAtex)
   Sodium [extracellular space] <-> Sodium [periplasm]
   Genes: WP_008579277.1

34. Ammonia transport via diffusion (extracellular to periplasm) (NH4tex)
   Ammonium [extracellular space] <-> Ammonium [periplasm]
   Genes: WP_008579277.1 (can also be spontaneous)

35. Nickel transport via diffusion (extracellular to periplasm) (NI2tex)
   Nickel [extracellular space] <-> Nickel [periplasm]
   Genes: WP_008579277.1

36. Nitrite transport via diffusion (extracellular to periplasm) (NO2tex)
   Nitrite [extracellular space] <-> Nitrite [periplasm]
   Genes: WP_008579277.1

37. Nitrate transport via diffusion (extracellular to periplasm) (NO3tex)
   Nitrate [extracellular space] <-> Nitrate [periplasm]
   Genes: WP_008579277.1

38. Oxaloacetate transport via diffusion extracellular to periplasm (OAAtex), EC 5.3.2.2
   Oxaloacetate [extracellular space] <-> Oxaloacetate [periplasm]

39. Orotate transport via diffusion (extracellular to periplasm) (OROTtex)
   Orotate [extracellular space] <-> Orotate [periplasm]

40. Phosphate transport via diffusion (extracellular to periplasm) (PItex)
   Phosphate [extracellular space] <-> Phosphate [periplasm]
   Genes: WP_008579277.1

41. Propionate transport via diffusion (PPAtex)
   Propionate (n-C3:0) [extracellular space] <-> Propionate (n-C3:0) [periplasm]
   Genes: WP_008579277.1

42. L-Prolinylglycine transport via diffusion (extracellular to periplasm) (PROGLYtex)
   L-Prolinylglycine [extracellular space] <-> L-Prolinylglycine [periplasm]

43. L-proline transport via diffusion (extracellular to periplasm) (PROtex)
   L-Proline [extracellular space] <-> L-Proline [periplasm]

44. Pyridoxamine transport via diffusion (extracellular) (PYDAMtex)
   Pyridoxamine [extracellular space] <-> Pyridoxamine [periplasm]

45. Pyruvate transport via diffusion (extracellular to periplasm) (PYRtex)
   Pyruvate [extracellular space] <-> Pyruvate [periplasm]
   Genes: WP_008579277.1

46. Sulfate transport via diffusion (extracellular to periplasm) (SO4tex)
   Sulfate [extracellular space] <-> Sulfate [periplasm]
   Genes: WP_008579277.1

47. Succinate transport via diffusion (extracellular to periplasm) (SUCCtex)
   Succinate [extracellular space] <-> Succinate [periplasm]

48. L-tyrosine transport via diffusion (extracellular to periplasm) (TYRtex)
   L-Tyrosine [extracellular space] <-> L-Tyrosine [periplasm]

49. L-valine transport via diffusion (extracellular to periplasm) (VALtex)
   L-Valine [extracellular space] <-> L-Valine [periplasm]
   Genes: WP_008579277.1

50. Zinc (Zn+2) transport via diffusion (extracellular to periplasm) (Zn2tex)
   Zinc [extracellular space] <-> Zinc [periplasm]
   Genes: WP_008579277.1